Organism: Coemansia reversa NRRL 1564. Proteins placed by automatic annotation (unreviewed entries).

Sub-pathway: (S)-3-hydroxy-3-methylglutaryl-CoA from 3-isovaleryl-CoA
Step 2 of 3: methylcrotonoyl-CoA carboxylase (EC 6.4.1.4). Genes: COEREDRAFT_88754 (A0A2G5B5T9)
  3-methylbut-2-enoyl-CoA + hydrogencarbonate + ATP = 3-methyl-(2E)-glutaconyl-CoA + ADP + phosphate + H(+) [RHEA:13589]

Pathway: L-leucine degradation (amino-acid degradation) in Coemansia reversa NRRL 1564.
